Fatty acids biosynthesis in Eubacterium eligens ATCC 27750

Genome GCF_000146185.1 (Clostridia); 10 of 15 orthologous groups present.

- AccA, Acetyl-CoA carboxylase alpha subunit (COG0825; EC 6.4.1.2): EUBELI_RS14660 (WP_012739948.1, 263 aa)
  hydrogencarbonate + acetyl-CoA + ATP = malonyl-CoA + ADP + phosphate + H(+)
- AccB, Biotin carboxyl carrier protein (COG0511): EUBELI_RS08310 (WP_012739951.1, 150 aa)
- AccD, Acetyl-CoA carboxylase beta subunit (COG0777; EC 6.4.1.2): EUBELI_RS11620 (WP_012740550.1, 256 aa), EUBELI_RS14665 (WP_012739949.1, 257 aa)
  hydrogencarbonate + acetyl-CoA + ATP = malonyl-CoA + ADP + phosphate + H(+)
- FabD, Malonyl CoA-acyl carrier protein transacylase (COG0331; EC 2.3.1.39): EUBELI_RS11625 (WP_041688921.1, 309 aa)
  holo-[ACP] + malonyl-CoA = malonyl-[ACP] + CoA
- FabH, 3-oxoacyl-[acyl-carrier-protein] synthase III (COG0332; EC 2.3.1.41;EC 2.3.1.180): EUBELI_RS08290 (WP_012739947.1, 311 aa)
  a fatty acyl-[ACP] + malonyl-[ACP] + H(+) = a 3-oxoacyl-[ACP] + holo-[ACP] + CO2; malonyl-[ACP] + acetyl-CoA + H(+) = 3-oxobutanoyl-[ACP] + CO2 + CoA
- FabG, 3-oxoacyl-[acyl-carrier-protein] reductase (COG1028; EC 1.1.1.100): EUBELI_RS01760 (WP_041687903.1, 243 aa), EUBELI_RS02550 (WP_012738777.1, 254 aa), EUBELI_RS02815 (WP_041687974.1, 264 aa), EUBELI_RS03175 (WP_012738913.1, 288 aa), EUBELI_RS03385 (WP_012738951.1, 253 aa), EUBELI_RS05375 (WP_012739345.1, 265 aa), EUBELI_RS08275 (WP_012739944.1, 247 aa), EUBELI_RS11635 (WP_012740553.1, 243 aa), EUBELI_RS12990 (WP_012740842.1, 262 aa)
  a (3R)-hydroxyacyl-[ACP] + NADP(+) = a 3-oxoacyl-[ACP] + NADPH + H(+)
- FabA, 3-hydroxymyristoyl/3-hydroxydecanoyl-[acyl carrier protein] dehydratase (COG0764; EC 4.2.1.59): EUBELI_RS08265 (WP_012739942.1, 141 aa), EUBELI_RS11630 (WP_012740552.1, 152 aa)
  a (3R)-hydroxyacyl-[ACP] = a (2E)-enoyl-[ACP] + H2O
- FabB, 3-oxoacyl-[acyl-carrier-protein] synthase (COG0304; EC 2.3.1.41): EUBELI_RS08270 (WP_012739943.1, 410 aa), EUBELI_RS11640 (WP_041688922.1, 797 aa)
  a fatty acyl-[ACP] + malonyl-[ACP] + H(+) = a 3-oxoacyl-[ACP] + holo-[ACP] + CO2
- FadB, 3-hydroxyacyl-CoA dehydrogenase (COG1250; EC 1.1.1.35): EUBELI_RS07945 (WP_041688235.1, 319 aa)
  a (3S)-3-hydroxyacyl-CoA + NAD(+) = a 3-oxoacyl-CoA + NADH + H(+)
- AcpP, Acyl carrier protein (COG0236): EUBELI_RS05120 (WP_012739296.1, 77 aa), EUBELI_RS08315 (WP_012739952.1, 76 aa), EUBELI_RS11645 (WP_012740555.1, 91 aa), EUBELI_RS11845 (WP_012740600.1, 75 aa)
Not found in this genome: AccC (COG0439), FabI (COG0623), PaaJ (COG0183), CaiD (COG1024), CaiA (COG1960)
